L-leucine biosynthesis in Mucilaginibacter pallidiroseus

Class: Amino-acid biosynthesis. Proteins placed by automatic annotation (unreviewed entries).

Sub-pathway: L-leucine from 3-methyl-2-oxobutanoate
Step 2 of 4: 3-isopropylmalate dehydratase (EC 4.2.1.33). Genes: leuD (FPZ43_09950, A0A563UD36), leuC (FPZ43_09960, A0A563UDC6)
  (2R,3S)-3-isopropylmalate = (2S)-2-isopropylmalate [RHEA:32287]
Step 3 of 4: 3-isopropylmalate dehydrogenase (EC 1.1.1.85). Genes: leuB (FPZ43_09940, A0A563UD79)
  (2R,3S)-3-isopropylmalate + NAD(+) = 4-methyl-2-oxopentanoate + CO2 + NADH [RHEA:32271]
Step 4 of 4: branched-chain-amino-acid transaminase (EC 2.6.1.42). Genes: FPZ43_05370 (A0A563UG66)
  L-leucine + 2-oxoglutarate = 4-methyl-2-oxopentanoate + L-glutamate [RHEA:18321]
  L-valine + 2-oxoglutarate = 3-methyl-2-oxobutanoate + L-glutamate [RHEA:24813]
  L-isoleucine + 2-oxoglutarate = (S)-3-methyl-2-oxopentanoate + L-glutamate [RHEA:24801]
